Organism: Aegilops tauschii
Source: MapMan bin assignment (PLAZA 5.0)

Genes assigned to this bin (1):
- AET6Gv20343300

MapMan bin: Cytoskeleton organisation > actin and tubulin folding > CCT chaperonin folding complex > subunit eta (CCT7)
Identifier: 20.3.1.7
Parent bin: Cytoskeleton organisation > actin and tubulin folding > CCT chaperonin folding complex
